Organism: Marinomonas mediterranea MMB-1. Proteins placed by automatic annotation (unreviewed entries).

Member: dTDP-4-dehydrorhamnose reductase (EC 1.1.1.133). Genes: Marme_3302 (F2K477)
  dTDP-beta-L-rhamnose + NADP(+) = dTDP-4-dehydro-beta-L-rhamnose + NADPH + H(+) [RHEA:21796]

Pathway: dTDP-L-rhamnose biosynthesis (carbohydrate biosynthesis) in Marinomonas mediterranea MMB-1.
